A KEGG organism pathway
Organism: Chlamydomonas reinhardtii (Eukaryotes > Plants > Green algae > Chlorophyceae)
Derived from the reference map by orthology, which does not show that the pathway is active here.
Only part of this genome's gene assignments is listed here.

Reactions
(3S)-3-Hydroxyadipyl-CoA => 3-Oxoadipyl-CoA. (3S)-3-Hydroxyadipyl-CoA + NAD+ <=> 3-Oxoadipyl-CoA + NADH + H+ (R06941, EC 1.1.1.157). Catalysed by 3-hydroxybutyryl-CoA dehydrogenase: CHLRE_12g534350v5.
Phenylpyruvate <=> L-Phenylalanine. L-Phenylalanine + 2-Oxoglutarate <=> Phenylpyruvate + L-Glutamate (R00694, EC 2.6.1.1, 2.6.1.9). Catalysed by aspartate aminotransferase, chloroplastic: CHLRE_02g097900v5; histidinol-phosphate aminotransferase: CHLRE_16g672385v5; aspartate aminotransferase, cytoplasmic: CHLRE_09g387726v5; aspartate aminotransferase, mitochondrial: CHLRE_06g257950v5; bifunctional aspartate aminotransferase and glutamate/aspartate-prephenate aminotransferase: CHLRE_02g147302v5.
Phenylpyruvate => 2-Hydroxyphenylacetate. Phenylpyruvate + Oxygen <=> 2-Hydroxyphenylacetate + CO2 (R01372, EC 1.13.11.27). Catalysed by 4-hydroxyphenylpyruvate dioxygenase: CHLRE_09g398993v5, CHLRE_09g399030v5.
Phenylpyruvate <=> 2-Hydroxy-3-phenylpropenoate (R01378, EC 5.3.2.1). Catalysed by phenylpyruvate tautomerase: CHLRE_17g700100v5.
2-Phenylacetamide => Phenylacetic acid. 2-Phenylacetamide + H2O <=> Phenylacetic acid + Ammonia (R02540, EC 3.5.1.4). Catalysed by amidase: CHLRE_11g467630v5.
L-Phenylalanine => Phenethylamine. L-Phenylalanine <=> Phenethylamine + CO2 (R00699, EC 4.1.1.28). Catalysed by aromatic-L-amino-acid/L-tryptophan decarboxylase: CHLRE_01g028423v5.
Phenethylamine <=> Phenylacetaldehyde. Phenethylamine + Oxygen + H2O <=> Phenylacetaldehyde + Ammonia + Hydrogen peroxide (R02613, EC 1.4.3.21, 1.4.3.4). Catalysed by monoamine oxidase: CHLRE_10g456650v5; primary-amine oxidase: CHLRE_01g000650v5, CHLRE_09g402515v5.

Name of this pathway: Phenylalanine metabolism - Chlamydomonas reinhardtii
KEGG pathway cre00360
Class: Metabolism > Amino acid metabolism
